One subsystem of AGORA2 Methanosphaera stadtmanae DSM 3091, a genome-scale metabolic model of Methanosphaera stadtmanae DSM 3091, version 2.01: 4 reactions and 1 gene.
Reactions are grouped by the subsystem they have in other AGORA2 strains.

1. ATP synthase (four protons for one ATP), EC 3.6.3.14
   ADP [cytoplasm] + 4 proton [extracellular] + hydrogenphosphate [cytoplasm] -> ATP [cytoplasm] + Water [cytoplasm] + 3 proton [cytoplasm]

2. NADH dehydrogenase (ubiquinone-8 & 3.5 protons), EC 1.6.5.3
   4.5 proton [cytoplasm] + Nicotinamide adenine dinucleotide - reduced [cytoplasm] + Ubiquinone-8 [cytoplasm] -> 3.5 proton [extracellular] + Nicotinamide adenine dinucleotide [cytoplasm] + Ubiquinol-8 [cytoplasm]
   Genes: g.948.peg.911

3. NADH dehydrogenase (menaquinone-8 & 2 protons), EC 1.6.5.3
   3 proton [cytoplasm] + Menaquinone 8 [cytoplasm] + Nicotinamide adenine dinucleotide - reduced [cytoplasm] -> 2 proton [extracellular] + Menaquinol 8 [cytoplasm] + Nicotinamide adenine dinucleotide [cytoplasm]
   Genes: g.948.peg.911

4. NADH dehydrogenase (demethylmenaquinone-8 & 2.8 protons), EC 1.6.5.3
   2-Demethylmenaquinone 8 [cytoplasm] + 3.8 proton [cytoplasm] + Nicotinamide adenine dinucleotide - reduced [cytoplasm] -> 2-Demethylmenaquinol 8 [cytoplasm] + 2.8 proton [extracellular] + Nicotinamide adenine dinucleotide [cytoplasm]
   Genes: g.948.peg.911

Subsystem: Respiration